Fatty acid elongation - Penaeus japonicus (kuruma prawn)
KEGG pathway pja00062
Organism: Penaeus japonicus (kuruma prawn) (Eukaryotes > Animals > other Arthropods > Crustaceans)
Projected from a reference pathway through KEGG orthologs, so not all of it need apply to this organism.
Class: Metabolism > Lipid metabolism

## Fatty acid elongation in mitochondria (module M00085, complete in this genome)
1. Acyl-CoA + Acetyl-CoA => 3-Oxoacyl-CoA. Acyl-CoA + Acetyl-CoA <=> CoA + 3-Oxoacyl-CoA (R00391, EC 2.3.1.16). Catalysed by acetyl-CoA acyltransferase 2: yip2 (122253570); acetyl-CoA acyltransferase: Mtpbeta (122242117).
2. 3-Oxoacyl-CoA <=> (3S)-3-Hydroxyacyl-CoA. (3S)-3-Hydroxyacyl-CoA + NAD+ <=> 3-Oxoacyl-CoA + NADH + H+ (R01778, EC 1.1.1.211, 1.1.1.35). Catalysed by 3-hydroxyacyl-CoA dehydrogenase: 122253026; enoyl-CoA hydratase / long-chain 3-hydroxyacyl-CoA dehydrogenase: Mtpalpha (122242720).
3. (3S)-3-Hydroxyacyl-CoA <=> trans-2,3-Dehydroacyl-CoA. (3S)-3-Hydroxyacyl-CoA <=> trans-2,3-Dehydroacyl-CoA + H2O (R02685, EC 4.2.1.17). Catalysed by enoyl-CoA hydratase: Echs1 (122258044); enoyl-CoA hydratase / long-chain 3-hydroxyacyl-CoA dehydrogenase: Mtpalpha.
4. trans-2,3-Dehydroacyl-CoA => Acyl-CoA. Acyl-CoA + NADP+ <=> trans-2,3-Dehydroacyl-CoA + NADPH + H+ (R07162, EC 1.3.1.38). Catalysed by mitochondrial enoyl-[acyl-carrier protein] reductase / trans-2-enoyl-CoA reductase: 122254632.
5. From the substrate of step 1: Butanoyl-CoA + Acetyl-CoA => 3-Oxohexanoyl-CoA. Acetyl-CoA + Butanoyl-CoA <=> CoA + 3-Oxohexanoyl-CoA (R01177, EC 2.3.1.16). Catalysed by acetyl-CoA acyltransferase 2: yip2; acetyl-CoA acyltransferase: Mtpbeta.
6. 3-Oxohexanoyl-CoA <=> (S)-Hydroxyhexanoyl-CoA. (S)-Hydroxyhexanoyl-CoA + NAD+ <=> 3-Oxohexanoyl-CoA + NADH + H+ (R04748, EC 1.1.1.211, 1.1.1.35). Catalysed by 3-hydroxyacyl-CoA dehydrogenase: 122253026; enoyl-CoA hydratase / long-chain 3-hydroxyacyl-CoA dehydrogenase: Mtpalpha.
7. (S)-Hydroxyhexanoyl-CoA <=> trans-Hex-2-enoyl-CoA. (S)-Hydroxyhexanoyl-CoA <=> trans-Hex-2-enoyl-CoA + H2O (R04749, EC 4.2.1.17). Catalysed by enoyl-CoA hydratase: Echs1; enoyl-CoA hydratase / long-chain 3-hydroxyacyl-CoA dehydrogenase: Mtpalpha.
8. trans-Hex-2-enoyl-CoA => Hexanoyl-CoA. trans-Hex-2-enoyl-CoA + NADPH + H+ <=> Hexanoyl-CoA + NADP+ (R06985, EC 1.3.1.38). Catalysed by mitochondrial enoyl-[acyl-carrier protein] reductase / trans-2-enoyl-CoA reductase: 122254632.
9. Hexanoyl-CoA + Acetyl-CoA => 3-Oxooctanoyl-CoA. Hexanoyl-CoA + Acetyl-CoA <=> CoA + 3-Oxooctanoyl-CoA (R04747, EC 2.3.1.16). Catalysed by acetyl-CoA acyltransferase 2: yip2; acetyl-CoA acyltransferase: Mtpbeta.
10. 3-Oxooctanoyl-CoA <=> (S)-3-Hydroxyoctanoyl-CoA. (S)-3-Hydroxyoctanoyl-CoA + NAD+ <=> 3-Oxooctanoyl-CoA + NADH + H+ (R04745, EC 1.1.1.211, 1.1.1.35). Catalysed by 3-hydroxyacyl-CoA dehydrogenase: 122253026; enoyl-CoA hydratase / long-chain 3-hydroxyacyl-CoA dehydrogenase: Mtpalpha.
11. (S)-3-Hydroxyoctanoyl-CoA <=> trans-Oct-2-enoyl-CoA. (S)-3-Hydroxyoctanoyl-CoA <=> trans-Oct-2-enoyl-CoA + H2O (R04746, EC 4.2.1.17). Catalysed by enoyl-CoA hydratase: Echs1; enoyl-CoA hydratase / long-chain 3-hydroxyacyl-CoA dehydrogenase: Mtpalpha.
12. trans-Oct-2-enoyl-CoA => Octanoyl-CoA. Octanoyl-CoA + NADP+ <=> trans-Oct-2-enoyl-CoA + NADPH + H+ (R03776, EC 1.3.1.38). Catalysed by mitochondrial enoyl-[acyl-carrier protein] reductase / trans-2-enoyl-CoA reductase: 122254632.
13. Octanoyl-CoA + Acetyl-CoA => 3-Oxodecanoyl-CoA. Octanoyl-CoA + Acetyl-CoA <=> CoA + 3-Oxodecanoyl-CoA (R03778, EC 2.3.1.16). Catalysed by acetyl-CoA acyltransferase 2: yip2; acetyl-CoA acyltransferase: Mtpbeta.
14. 3-Oxodecanoyl-CoA <=> (S)-Hydroxydecanoyl-CoA. (S)-Hydroxydecanoyl-CoA + NAD+ <=> 3-Oxodecanoyl-CoA + NADH + H+ (R04743, EC 1.1.1.211, 1.1.1.35). Catalysed by 3-hydroxyacyl-CoA dehydrogenase: 122253026; enoyl-CoA hydratase / long-chain 3-hydroxyacyl-CoA dehydrogenase: Mtpalpha.
15. (S)-Hydroxydecanoyl-CoA <=> trans-Dec-2-enoyl-CoA. (S)-Hydroxydecanoyl-CoA <=> trans-Dec-2-enoyl-CoA + H2O (R04744, EC 4.2.1.17). Catalysed by enoyl-CoA hydratase: Echs1; enoyl-CoA hydratase / long-chain 3-hydroxyacyl-CoA dehydrogenase: Mtpalpha.
16. trans-Dec-2-enoyl-CoA => Decanoyl-CoA. Decanoyl-CoA + NADP+ <=> trans-Dec-2-enoyl-CoA + NADPH + H+ (R04753, EC 1.3.1.38). Catalysed by mitochondrial enoyl-[acyl-carrier protein] reductase / trans-2-enoyl-CoA reductase: 122254632.
17. Decanoyl-CoA + Acetyl-CoA => 3-Oxododecanoyl-CoA. Decanoyl-CoA + Acetyl-CoA <=> CoA + 3-Oxododecanoyl-CoA (R04742, EC 2.3.1.16). Catalysed by acetyl-CoA acyltransferase 2: yip2; acetyl-CoA acyltransferase: Mtpbeta.
18. 3-Oxododecanoyl-CoA <=> (S)-3-Hydroxydodecanoyl-CoA. (S)-3-Hydroxydodecanoyl-CoA + NAD+ <=> 3-Oxododecanoyl-CoA + NADH + H+ (R04741, EC 1.1.1.211, 1.1.1.35). Catalysed by 3-hydroxyacyl-CoA dehydrogenase: 122253026; enoyl-CoA hydratase / long-chain 3-hydroxyacyl-CoA dehydrogenase: Mtpalpha.
19. (S)-3-Hydroxydodecanoyl-CoA <=> 2-trans-Dodecenoyl-CoA. (S)-3-Hydroxydodecanoyl-CoA <=> 2-trans-Dodecenoyl-CoA + H2O (R04170, EC 4.2.1.17). Catalysed by enoyl-CoA hydratase: Echs1; enoyl-CoA hydratase / long-chain 3-hydroxyacyl-CoA dehydrogenase: Mtpalpha.
20. 2-trans-Dodecenoyl-CoA => Lauroyl-CoA. Lauroyl-CoA + NADP+ <=> 2-trans-Dodecenoyl-CoA + NADPH + H+ (R03856, EC 1.3.1.38). Catalysed by mitochondrial enoyl-[acyl-carrier protein] reductase / trans-2-enoyl-CoA reductase: 122254632.
21. Lauroyl-CoA + Acetyl-CoA => 3-Oxotetradecanoyl-CoA. Lauroyl-CoA + Acetyl-CoA <=> CoA + 3-Oxotetradecanoyl-CoA (R03858, EC 2.3.1.16). Catalysed by acetyl-CoA acyltransferase 2: yip2; acetyl-CoA acyltransferase: Mtpbeta.
22. 3-Oxotetradecanoyl-CoA <=> (S)-3-Hydroxytetradecanoyl-CoA. (S)-3-Hydroxytetradecanoyl-CoA + NAD+ <=> 3-Oxotetradecanoyl-CoA + NADH (R04739, EC 1.1.1.211, 1.1.1.35). Catalysed by 3-hydroxyacyl-CoA dehydrogenase: 122253026; enoyl-CoA hydratase / long-chain 3-hydroxyacyl-CoA dehydrogenase: Mtpalpha.
23. (S)-3-Hydroxytetradecanoyl-CoA <=> trans-Tetradec-2-enoyl-CoA. (S)-3-Hydroxytetradecanoyl-CoA <=> trans-Tetradec-2-enoyl-CoA + H2O (R04740, EC 4.2.1.17). Catalysed by enoyl-CoA hydratase: Echs1; enoyl-CoA hydratase / long-chain 3-hydroxyacyl-CoA dehydrogenase: Mtpalpha.
24. trans-Tetradec-2-enoyl-CoA => Tetradecanoyl-CoA. Tetradecanoyl-CoA + NADP+ <=> trans-Tetradec-2-enoyl-CoA + NADPH + H+ (R03989, EC 1.3.1.38). Catalysed by mitochondrial enoyl-[acyl-carrier protein] reductase / trans-2-enoyl-CoA reductase: 122254632.
25. Tetradecanoyl-CoA + Acetyl-CoA => 3-Oxopalmitoyl-CoA. Tetradecanoyl-CoA + Acetyl-CoA <=> CoA + 3-Oxopalmitoyl-CoA (R03991, EC 2.3.1.16). Catalysed by acetyl-CoA acyltransferase 2: yip2; acetyl-CoA acyltransferase: Mtpbeta.
26. 3-Oxopalmitoyl-CoA <=> (S)-3-Hydroxyhexadecanoyl-CoA. (S)-3-Hydroxyhexadecanoyl-CoA + NAD+ <=> 3-Oxopalmitoyl-CoA + NADH + H+ (R04737, EC 1.1.1.211, 1.1.1.35). Catalysed by 3-hydroxyacyl-CoA dehydrogenase: 122253026; enoyl-CoA hydratase / long-chain 3-hydroxyacyl-CoA dehydrogenase: Mtpalpha.
27. (S)-3-Hydroxyhexadecanoyl-CoA <=> trans-Hexadec-2-enoyl-CoA. (S)-3-Hydroxyhexadecanoyl-CoA <=> trans-Hexadec-2-enoyl-CoA + H2O (R04738, EC 4.2.1.17). Catalysed by enoyl-CoA hydratase: Echs1; enoyl-CoA hydratase / long-chain 3-hydroxyacyl-CoA dehydrogenase: Mtpalpha.
28. trans-Hexadec-2-enoyl-CoA => Palmitoyl-CoA. Palmitoyl-CoA + NADP+ <=> trans-Hexadec-2-enoyl-CoA + NADPH + H+ (R01278, EC 1.3.1.38). Catalysed by mitochondrial enoyl-[acyl-carrier protein] reductase / trans-2-enoyl-CoA reductase: 122254632.

## Further reactions
- Palmitoyl-CoA => Hexadecanoic acid. Palmitoyl-CoA + H2O <=> CoA + Hexadecanoic acid (R01274, EC 3.1.2.2, 3.1.2.22). Catalysed by acyl-coenzyme A thioesterase 1/2/4: 122247410; palmitoyl-protein thioesterase: Ppt2 (122249863), Ppt1 (122258908).
- Malonyl-CoA + Very-long-chain acyl-CoA => Very-long-chain 3-oxoacyl-CoA. Very-long-chain acyl-CoA + Malonyl-CoA <=> Very-long-chain 3-oxoacyl-CoA + CO2 + CoA (R10825, EC 2.3.1.199). Catalysed by elongation of very long chain fatty acids protein 6: Baldspot (122261835); elongation of very long chain fatty acids protein 4: 122249044; elongation of very long chain fatty acids protein 7: 122265253.
- Very-long-chain (3R)-3-hydroxyacyl-CoA => Very-long-chain trans-2,3-dehydroacyl-CoA. Very-long-chain (3R)-3-hydroxyacyl-CoA <=> Very-long-chain trans-2,3-dehydroacyl-CoA + H2O (R10827, EC 4.2.1.134). Catalysed by very-long-chain (3R)-3-hydroxyacyl-CoA dehydratase: Hacd1 (122258704).
- Very-long-chain trans-2,3-dehydroacyl-CoA => Long-chain acyl-CoA. Very-long-chain acyl-CoA + NADP+ <=> Very-long-chain trans-2,3-dehydroacyl-CoA + NADPH + H+ (R10828, EC 1.3.1.93). Catalysed by very-long-chain enoyl-CoA reductase: Sc2 (122251137).
- Long-chain acyl-CoA => Long-chain fatty acid. Long-chain acyl-CoA + H2O <=> Long-chain fatty acid + CoA (R09450, EC 3.1.2.2). Catalysed by acyl-coenzyme A thioesterase 1/2/4: 122247410.

## Modules complete in this genome
- Fatty acid elongation in mitochondria (M00085)
